Organism: Glycine soja
Source: PlantRegMap
Method: promoter motif matches that lie in conserved elements or pass the FunTFBS conservation filter

Targets with a functional binding site (FunTFBS) (10):
glysoja_010833, glysoja_009333, glysoja_022160, glysoja_003091, glysoja_041752, glysoja_050111, glysoja_002912, glysoja_021224, glysoja_003024, glysoja_000362

Targets with a motif in a conserved element (34):
glysoja_000556, glysoja_002659, glysoja_003443, glysoja_003572, glysoja_004504, glysoja_004517, glysoja_006500, glysoja_008656, glysoja_009947, glysoja_012328, glysoja_012675, glysoja_013042, glysoja_013293, glysoja_015700, glysoja_018338, glysoja_021431, glysoja_022959, glysoja_025927, glysoja_025988, glysoja_028144, glysoja_029460, glysoja_031401, glysoja_032129, glysoja_036185, glysoja_036186,
glysoja_036277, glysoja_037107, glysoja_038526, glysoja_039472, glysoja_042322, glysoja_042870, glysoja_043891, glysoja_047492, glysoja_047677

Regulon: glysoja_008147 targets
